Organism: Rheinheimera nanhaiensis E407-8. Proteins placed by automatic annotation (unreviewed entries).

Member: pyruvate, water dikinase (EC 2.7.9.2). Genes: ppsA (RNAN_2117, I1DYJ9)
  pyruvate + ATP + H2O = phosphoenolpyruvate + AMP + phosphate + 2 H(+) [RHEA:11364]
Member: glucose-6-phosphate isomerase (EC 5.3.1.9). Genes: pgi (RNAN_0293, I1DTF2)
  alpha-D-glucose 6-phosphate = beta-D-fructose 6-phosphate [RHEA:11816]
Member: triose-phosphate isomerase (EC 5.3.1.1). Genes: tpiA (RNAN_3391, I1E241)
  D-glyceraldehyde 3-phosphate = dihydroxyacetone phosphate [RHEA:18585]
Member: phosphoenolpyruvate carboxykinase (ATP) (EC 4.1.1.49). Genes: pckA (RNAN_3035, I1E144)
  oxaloacetate + ATP = phosphoenolpyruvate + ADP + CO2 [RHEA:18617]

Pathway: gluconeogenesis (carbohydrate biosynthesis) in Rheinheimera nanhaiensis E407-8.
